anthocyanidin sophoroside metabolism

Organism: Capsicum annuum
Source: CannuumCyc enzyme list, placed on PMN pathways by enzyme name (computationally predicted pathway/genome database)

Reaction steps:
1. UDP-α-D-glucose + cyanidin-3-O-β-D-glucoside => cyanidin 3-O-sophoroside + UDP (EC 2.4.1; RXN-8176)
   enzyme: anthocyanidin 3-O-glucoside 2''-O-glucosyltransferase, encoded by CA10g03880
2. UDP-α-D-glucose + pelargonidin-3-O-β-D-glucoside => pelargonidin 3-O-sophoroside + UDP + H+ (EC 2.4.1.-; RXN-8177)
   enzyme: anthocyanidin 3-O-glucoside 2''-O-glucosyltransferase, encoded by CA10g03880
3. UDP-α-D-glucose + delphinidin-3-O-β-D-glucoside => delphinidin 3-O-sophoroside + UDP (EC 2.4.1.-; RXN-8178)
   enzyme: anthocyanidin 3-O-glucoside 2''-O-glucosyltransferase, encoded by CA10g03880

Genes (1): CA10g03880

Identifier: PWY-5286
Pathway class: Anthocyanin Biosynthesis; Metabolic Clusters
Linked pathways: delphinidin-3-O-β-D-glucoside -> anthocyanin biosynthesis (delphinidin 3-O-glucoside)
Expected taxonomic range: Magnoliopsida
Expected taxonomic range: Magnoliopsida
References: PMID 11557083, 15577190, 1367882, 7763602, 16045946, 7492373, 8722091, 12031427, 15842621, 11308352, 10227139, 11515552, 11421075, 14581624

Summary (from the reference record of this pathway):
General background: Diverse structures of anthocyanins significantly contribute to flower color, an important floricultural trait in ornamental plants. The 3-O-glucosylated anthocyanins represent the first stable molecules which are further decorated through glycosylation, acylation and methylation involved in fine adjustment and color variation and stabilization. Antocyanidins often occur as sophoroside, i.e. a diglucoside that consists of glucose attached to the 2''-O-position of the 3-O-glucose moiety of anthocyanidins. Such sophoroside, frequently acylated and methylated, are widely found in such plant families as Lamiacea [PMID 11557083], Convolvulaceae [PMID 15577190] [PMID 1367882] [PMID 7763602] [PMID 7492373] [PMID 16045946] and Ranunculacea [PMID 8722091] [PMID 12031427]. The anthocyanidin that confers the bright blue color to Ipomoea nil (a member of the Convolvulacea) is a sophoroside that forms a complex with several caffeoyl residues, known as Heavenly Blue Antocyanin (HBA). Reddish-brown flowers of dusky mutants of Ipomoea nil contain Wedding Bells Anthocyanin (WBA) representing the most favorite flower hue for Japanese floriculturists [PMID 15842621]. Anthocyanidin sophoroside and their derivatives have been demonstrated to exhibit a strong inhibition of maltase when subjected to an α-glucosidase (AGH) inhibitory assay. Acylation of the anthocyanidin sophoroside increased the inhibitory action substantially [PMID 11308352]. Acylation as a promoting agent has also been shown for the antimutagenicity effect against Salmonella typhimurium TA 98 caused by anthocyanidin sophoroside [PMID 10227139] [PMID 11515552]. Although anthocyanidin sophoroside and derivatives are induced by UV-B (290-320 nm) and act as protectants UV-A irradiation (320-400 nm) produces a down regulation of those anthocyanins implying complex interactions between UVA and UVB responses that remain to be addressed [PMID 11421075]. About the pathway: The crucial step in the formation of anthocyanidin sophoroside as precursors for HBA and WBA in Ipomoea is catalyzed by the anthocyanidin 3-O-glucoside 2-O''-glucosyltransferase (3GGT). The enzyme adds glucose to anthocyanidin 3-glucosides at the 2''-O-position of the glucose moiety forming the corresponding sophorosides. Although the enzyme accepts all three major anthocyanidin 3-O-glucoside, anthocyanidin 3,5-diglucoside are not suitable substrates for the 3GGT [PMID 15842621]. The reddish-brown hue of the flowers (WBA) in mutants of Ipomoea is based on pelargonidin- based anthocyanins whereas the blue flower color (HBA) in this plant has been synthesized from cyanidin-based anthocyanins. It has been found that all the mutants are deficient in a gene that encodes flavonoid 3'-hydroxylase (compare leucopelargonidin and leucocyanidin biosynthesis), involved in the earlier steps towards the biosynthesis of anthocyanins [PMID 14581624].
